DTDP-L-rhamnose biosynthesis in Corynebacterium glyciniphilum AJ 3170

Class: Carbohydrate biosynthesis. Proteins placed by automatic annotation (unreviewed entries).

Other members. Genes: CGLY_04510 (X5E7F7)
